# Carotenoid biosynthesis - Kwoniella mangroviensis
KEGG pathway kmg00906
Organism: Kwoniella mangroviensis (Eukaryotes > Fungi > Basidiomycetes > Tremellomycetes)
Derived from the reference map by orthology, which does not show that the pathway is active here.
Class: Metabolism > Metabolism of terpenoids and polyketides

Lycopene biosynthesis, geranylgeranyl-PP => lycopene (module M00097, complete in this genome)
Step 1: Geranylgeranyl diphosphate => Prephytoene diphosphate. 2 Geranylgeranyl diphosphate <=> Diphosphate + Prephytoene diphosphate (R02065, EC 2.5.1.32). Catalysed by 15-cis-phytoene synthase / lycopene beta-cyclase: I203_108405 (30165113).
Step 2: Prephytoene diphosphate => 15-cis-Phytoene. Prephytoene diphosphate <=> Diphosphate + 15-cis-Phytoene (R04218, EC 2.5.1.32). Catalysed by 15-cis-phytoene synthase / lycopene beta-cyclase: I203_108405.
Step 3: 15-cis-Phytoene => 15,9'-dicis-Phytofluene. Reaction R09653. No gene is listed for this step.
Step 4: 15,9'-dicis-Phytofluene => 9,15,9'-tricis-zeta-Carotene. Reaction R09654. No gene is listed for this step.
Step 5: 9,15,9'-tricis-zeta-Carotene => 9,9'-dicis-zeta-Carotene. Reaction R09655. No gene is listed for this step.
Step 6: 9,9'-dicis-zeta-Carotene => 7,9,9'-tricis-Neurosporene. Reaction R09656. No gene is listed for this step.
Step 7: 7,9,9'-tricis-Neurosporene => 7,9,7',9'-tetracis-Lycopene. Reaction R09658. No gene is listed for this step.
Step 8: 7,9,7',9'-tetracis-Lycopene => Lycopene. Reaction R07512. No gene is listed for this step.
Step 9: From the product of step 2: 15-cis-Phytoene => all-trans-Phytofluene. 15-cis-Phytoene + Acceptor <=> all-trans-Phytofluene + Reduced acceptor (R09692, EC 1.3.99.30). Catalysed by phytoene desaturase (3,4-didehydrolycopene-forming): I203_104720 (30160148).
Step 10: all-trans-Phytofluene => all-trans-zeta-Carotene. all-trans-Phytofluene + Acceptor <=> all-trans-zeta-Carotene + Reduced acceptor (R04787, EC 1.3.99.30). Catalysed by phytoene desaturase (3,4-didehydrolycopene-forming): I203_104720.
Step 11: all-trans-zeta-Carotene => all-trans-Neurosporene. all-trans-zeta-Carotene + Reduced acceptor + Oxygen <=> all-trans-Neurosporene + 2 H2O + Acceptor (R04798, EC 1.3.99.30). Catalysed by phytoene desaturase (3,4-didehydrolycopene-forming): I203_104720.
Step 12: all-trans-Neurosporene => Lycopene. all-trans-Neurosporene + Reduced acceptor + Oxygen <=> Lycopene + Acceptor + 2 H2O (R04800, EC 1.3.99.30). Catalysed by phytoene desaturase (3,4-didehydrolycopene-forming): I203_104720.

Neurosporaxanthin biosynthesis, fungi, lycopene => neurosporaxanthin (module M01042, partly present)
Step 1: Lycopene => 3,4-Dehydrolycopene. Lycopene + Reduced acceptor + Oxygen <=> 3,4-Dehydrolycopene + Acceptor + H2O (R07518, EC 1.3.99.30). Catalysed by phytoene desaturase (3,4-didehydrolycopene-forming): I203_104720.
Step 2: 3,4-Dehydrolycopene <=> Torulene (R10508, EC 5.5.1.19). Catalysed by 15-cis-phytoene synthase / lycopene beta-cyclase: I203_108405.
Step 3: Torulene => 4'-Apo-beta,psi-caroten-4'-al. Reaction R09782. No gene is listed for this step.
Step 4: 4'-Apo-beta,psi-caroten-4'-al => Neurosporaxanthin. Reaction R09783. No gene is listed for this step.

Further reactions
* Lycopene <=> gamma-Carotene (R05341, EC 5.5.1.19). Catalysed by 15-cis-phytoene synthase / lycopene beta-cyclase: I203_108405.
* gamma-Carotene <=> beta-Carotene (R03824, EC 5.5.1.19). Catalysed by 15-cis-phytoene synthase / lycopene beta-cyclase: I203_108405.
* Prephytoene diphosphate => 15-cis-Phytoene. Prephytoene diphosphate <=> all-trans-Phytoene + Diphosphate (R07270, EC 2.5.1.32). Catalysed by 15-cis-phytoene synthase / lycopene beta-cyclase: I203_108405.

Modules complete in this genome
* Lycopene biosynthesis, geranylgeranyl-PP => lycopene (M00097)
